Organism: Oryza alta
Source: MapMan bin assignment (PLAZA 5.0)

Genes assigned to this bin (6):
GWHGAZTO006027, GWHGAZTO019969, GWHGAZTO030870, GWHGAZTO058333, GWHGAZTO071624, GWHGAZTO080544

MapMan bin: Cell wall organisation > cutin and suberin > cuticular lipid formation > fatty acyl omega-hydroxylase (CYP86A)
Identifier: 21.9.1.1
Parent bin: Cell wall organisation > cutin and suberin > cuticular lipid formation
